Alanine and aspartate metabolism in Campylobacter showae RM3277
Subsystem of AGORA2 Campylobacter showae RM3277, a genome-scale metabolic model of Campylobacter showae RM3277, version 2.01. It holds 9 reactions and 11 genes.

1. Alanine Racemase (ALAR), EC 5.1.1.1
   L-alanine <=> D-alanine  (cytosol)
   Genes: 553219.3.735.peg
   Rhea 20252; KEGG R00401; MetaNetX MNXR95693

2. D-alanine--D-alanine ligase (EC 6.3.2.4) (ALAALA)
   2 D-alanine + ATP => ADP + D-Alanyl-D-alanine + H+ + phosphate  (cytosol)
   MetaNetX MNXR614

3. Argininosuccinate Lyase (ARGSL), EC 4.3.2.1
   N(omega)-(L-Arginino)succinate <=> L-arginine + Fumarate  (cytosol)
   Genes: 553219.3.1133_26.peg or 553219.3.2221_25.peg
   Rhea 24023; KEGG R01086; MetaNetX MNXR95948

4. Argininosuccinate Synthase (ARGSS), EC 6.3.4.5
   L-aspartate + ATP + L-citrulline => AMP + N(omega)-(L-Arginino)succinate + H+ + Diphosphate  (cytosol)
   Genes: 553219.3.829_23.peg
   Rhea 10935; KEGG R01954; MetaNetX MNXR95949

5. L Aspartate ammonia ligase ADP forming (ASPNH4L)
   L-aspartate + ATP + Ammonium <=> ADP + L-asparagine + H+ + phosphate  (cytosol)
   Genes: CSHOW_RS00770 [WP_002949366.1]
   MetaNetX MNXR93660

6. L-Asparagine:hydroxylamine gamma-aspartyltransferase (HAGAT)
   L-asparagine + H+ + Hydroxylamine <=> L-Aspartylhydroxamate + Ammonium  (cytosol)
   Genes: CSHOW_RS09310 [WP_004321465.1]

7. L-Asparagine Amidohydrolase / Cyanoamino Acid Metabolism / Nitrogen Metabolism Ec:3.5.1.1 Ec:3.5.1.38 (r0127)
   L-asparagine + H2O => L-aspartate + Ammonium  (cytosol)
   Genes: 553219.3.1038_15.peg
   MetaNetX MNXR81754

8. L-aspartase (ASPT), EC 4.3.1.1
   L-aspartate => Fumarate + Ammonium  (cytosol)
   Genes: CSHOW_RS03670 [WP_002946332.1] or CAMSH0001_RS00260
   Rhea 16604; KEGG R00490; MetaNetX MNXR96099

9. Aspartate Transaminase (ASPTA), EC 2.6.1.1
   2-Oxoglutarate + L-aspartate <=> L-glutamate + Oxaloacetate  (cytosol)
   Genes: 553219.3.483.peg or 553219.3.850.peg
   Rhea 21827; KEGG R00355; MetaNetX MNXR96079